Organism: Candidatus Thioglobus autotrophicus, genome GCF_001293165.1 (Gammaproteobacteria); 12 of 14 orthologous groups of one pathway present.

- GlnS, Glutamyl-tRNA synthetase (COG0008; EC 6.1.1.17): SP60_RS00310 (WP_053950745.1, 460 aa), SP60_RS02580 (WP_053951154.1, 556 aa)
  tRNA(Glu) + L-glutamate + ATP = L-glutamyl-tRNA(Glu) + AMP + diphosphate
- HemA, Glutamyl-tRNA reductase (COG0373; EC 1.2.1.70): SP60_RS06570 (WP_053951863.1, 416 aa)
  (S)-4-amino-5-oxopentanoate + tRNA(Glu) + NADP(+) = L-glutamyl-tRNA(Glu) + NADPH + H(+)
- HemL, Glutamate-1-semialdehyde aminotransferase (COG0001; EC 5.4.3.8): SP60_RS02225 (WP_053951089.1, 676 aa), SP60_RS05545 (WP_053951677.1, 427 aa)
  (S)-4-amino-5-oxopentanoate = 5-aminolevulinate
- HemB, Delta-aminolevulinic acid dehydratase (porphobilinogen synthase) (COG0113; EC 4.2.1.24): SP60_RS00825 (WP_053950838.1, 328 aa)
  2 5-aminolevulinate = porphobilinogen + 2 H2O + H(+)
- HemC, Porphobilinogen deaminase (COG0181; EC 2.5.1.61): SP60_RS06235 (WP_053951802.1, 305 aa)
  4 porphobilinogen + H2O = hydroxymethylbilane + 4 NH4(+)
- HemD, Uroporphyrinogen-III synthase (COG1587; EC 4.2.1.75): SP60_RS01785 (WP_233487278.1, 237 aa)
  hydroxymethylbilane = uroporphyrinogen III + H2O
- HemE, Uroporphyrinogen-III decarboxylase (COG0407; EC 4.1.1.37): SP60_RS03660 (WP_053951334.1, 344 aa)
  uroporphyrinogen III + 4 H(+) = coproporphyrinogen III + 4 CO2
- HemF, Coproporphyrinogen III oxidase, oxygen-dependent (COG0408; EC 1.3.3.3): SP60_RS00190 (WP_053950724.1, 302 aa)
  coproporphyrinogen III + O2 + 2 H(+) = protoporphyrinogen IX + 2 CO2 + 2 H2O
- HemN, Coproporphyrinogen III oxidase, SAM-dependent (COG0635; EC 1.3.98.3): SP60_RS04250 (WP_053951443.1, 453 aa), SP60_RS05585 (WP_053951685.1, 368 aa)
  coproporphyrinogen III + 2 S-adenosyl-L-methionine = protoporphyrinogen IX + 2 5'-deoxyadenosine + 2 L-methionine + 2 CO2
- HemJ, Protoporphyrinogen oxidase HemJ (COG1981; EC 1.3.99.-): SP60_RS06335 (WP_053951818.1, 140 aa)
- HemH, Protoheme ferro-lyase (ferrochelatase) (COG0276; EC 4.99.1.1): SP60_RS04950 (WP_053951569.1, 345 aa), SP60_RS08145 (WP_053952155.1, 324 aa)
- CysG2, Siroheme synthase (precorrin-2 oxidase/ferrochelatase domain) (COG1648; EC 1.3.1.76): SP60_RS05775 (WP_053951722.1, 461 aa)
  precorrin-2 + NAD(+) = sirohydrochlorin + NADH + 2 H(+)
Not found in this genome: FldA (COG0716), HemY (COG1232)

Pathway or system: Heme biosynthesis.
